A KEGG organism pathway
Organism: Enterococcus raffinosus (Prokaryotes > Bacteria > Bacilli > Enterococcus)
The steps and any description are KEGG's general ones. This genome's genes are matched to them by orthology.

[Genes]
eno (J9537_02245): phosphopyruvate hydratase [K01689; EC 4.2.1.11]
eno (J9537_06060): phosphopyruvate hydratase [K01689; EC 4.2.1.11]
pnp (J9537_01250): polyribonucleotide nucleotidyltransferase [K00962; EC 2.7.7.8]
rnr (J9537_03540): ribonuclease R [K12573; EC 3.1.13.1]
J9537_01610: DEAD/DEAH box helicase [K05592; EC 5.6.2.7]
J9537_06570: ATP-dependent DNA helicase RecQ [K03654; EC 5.6.2.4]
recQ (J9537_06945): DNA helicase RecQ [K03654; EC 5.6.2.4]
rho (J9537_06100): transcription termination factor Rho [K03628]
rny (J9537_00775): ribonuclease Y [K18682; EC 3.1.-.-]
J9537_02955: ribonuclease J [K12574; EC 3.1.-.-]
J9537_03490: ribonuclease J [K12574; EC 3.1.-.-]
pfkA (J9537_08795): 6-phosphofructokinase [K00850; EC 2.7.1.11]
dnaK (J9537_06470): molecular chaperone DnaK [K04043]
groL (J9537_10835): chaperonin GroEL [K04077; EC 5.6.1.7]

Name of this pathway: RNA degradation - Enterococcus raffinosus
KEGG pathway eraf03018
Class: Genetic Information Processing > Folding, sorting and degradation
